Starch and sucrose metabolism - Rufibacter tibetensis
KEGG pathway rti00500
Organism: Rufibacter tibetensis (Prokaryotes > Bacteria > Bacteroidota > Rufibacter)
Derived from the reference map by orthology, which does not show that the pathway is active here.
Class: Metabolism > Carbohydrate metabolism

Trehalose biosynthesis, D-glucose-1P => trehalose (module M00565, partly present)
1. D-Glucose 1-phosphate => ADP-glucose. Reaction R00948. No gene is listed for this step.
2. ADP-glucose => Amylose. ADP-glucose + Amylose <=> ADP + Amylose (R02421, EC 2.4.1.21). Catalysed by starch synthase: DC20_08190.
3. Amylose <=> Starch (R02110, EC 2.4.1.18). Catalysed by 1,4-alpha-glucan branching enzyme: DC20_20705.
4. Starch => Maltodextrin. Starch + n H2O <=> (n+1) Maltodextrin (R11261, EC 3.2.1.68). Catalysed by isoamylase: DC20_17915.
5. Maltodextrin <=> 1-alpha-D-[(1->4)-alpha-D-Glucosyl](n-1)-alpha-D-glucopyranoside. Reaction R01824. No gene is listed for this step.
6. 1-alpha-D-[(1->4)-alpha-D-Glucosyl](n-1)-alpha-D-glucopyranoside => alpha,alpha-Trehalose. 1-alpha-D-[(1->4)-alpha-D-Glucosyl](n-1)-alpha-D-glucopyranoside + H2O <=> alpha,alpha-Trehalose + Maltodextrin (R11256, EC 3.2.1.141). Catalysed by maltooligosyltrehalose trehalohydrolase: DC20_17920.

Glycogen biosynthesis, glucose-1P => glycogen/starch (module M00854, partly present)
1. D-Glucose 1-phosphate => UDP-glucose. UTP + D-Glucose 1-phosphate <=> Diphosphate + UDP-glucose (R00289, EC 2.7.7.9). Catalysed by UTP--glucose-1-phosphate uridylyltransferase: DC20_19525, DC20_21845.
2. UDP-glucose => Amylose. UDP-glucose + Amylose <=> UDP + Amylose (R00292, EC 2.4.1.11). Catalysed by glycogen synthase: DC20_20720.
3. From the substrate of step 1: D-Glucose 1-phosphate => ADP-glucose. Reaction R00948. No gene is listed for this step.
4. ADP-glucose => Amylose. Reaction R02421 (DC20_08190), as in step 2 of module M00565.
5. Amylose => Starch. Reaction R02110 (DC20_20705), as in step 3 of module M00565.

Glycogen degradation, glycogen => glucose-6P (module M00855, partly present)
1. Starch => D-Glucose 1-phosphate. Starch + Orthophosphate <=> Amylose + D-Glucose 1-phosphate (R02111, EC 2.4.1.1). Catalysed by glycogen phosphorylase: DC20_16235; pullulanase: DC20_12620.
2. D-Glucose 1-phosphate <=> D-Glucose 6-phosphate (R08639, EC 5.4.2.2). Catalysed by phosphoglucomutase: DC20_21110.

Further reactions
- D-Glucose 1-phosphate => CDP-glucose. CTP + D-Glucose 1-phosphate <=> Diphosphate + CDP-glucose (R00956, EC 2.7.7.33). Catalysed by glucose-1-phosphate cytidylyltransferase: DC20_13200.
- D-Glucose => D-Glucose 6-phosphate. ATP + D-Glucose <=> ADP + D-Glucose 6-phosphate (R00299, EC 2.7.1.2). Catalysed by glucokinase: DC20_20530.
- alpha,alpha-Trehalose => D-Glucose. alpha,alpha-Trehalose + H2O <=> 2 D-Glucose (R00010, EC 3.2.1.28). Catalysed by alpha,alpha-trehalase: DC20_00965.
- beta-D-Glucose 1-phosphate <=> D-Glucose 6-phosphate (R11310, EC 5.4.2.6). Catalysed by beta-phosphoglucomutase: DC20_20550.
- D-Glucose 6-phosphate <=> D-Fructose 6-phosphate (R00771, EC 5.3.1.9). Catalysed by glucose-6-phosphate isomerase: pgi (DC20_12155).
- UDP-glucose + D-Glucose 6-phosphate => alpha,alpha'-Trehalose 6-phosphate. UDP-glucose + alpha-D-Glucose 6-phosphate <=> UDP + alpha,alpha'-Trehalose 6-phosphate (R02737, EC 2.4.1.15). Catalysed by trehalose 6-phosphate synthase/phosphatase: DC20_04665.
- alpha,alpha'-Trehalose 6-phosphate => alpha,alpha-Trehalose. alpha,alpha'-Trehalose 6-phosphate + H2O <=> alpha,alpha-Trehalose + Orthophosphate (R02778, EC 3.1.3.12). Catalysed by trehalose 6-phosphate synthase/phosphatase: DC20_04665.
- Cellobiose => D-Glucose. Cellobiose + H2O <=> 2 D-Glucose (R00306, EC 3.2.1.21). Catalysed by beta-glucosidase: DC20_05230, DC20_06460; beta-glucosidase: DC20_09465.
- Cellulose => Cellodextrin. Cellulose + H2O <=> Cellulose + Cellodextrin (R11307, EC 3.2.1.4). Catalysed by endoglucanase: DC20_05220, DC20_05235, DC20_06385, DC20_12305, DC20_15980, DC20_16535, DC20_20840.
- Cellodextrin => Cellobiose + D-Glucose. Cellodextrin + (n-2) H2O <=> (n-2) D-Glucose + Cellobiose (R02887, EC 3.2.1.21). Catalysed by beta-glucosidase: DC20_05230, DC20_06460; beta-glucosidase: DC20_09465.
- Cellodextrin <=> Cellobiose (R11308, EC 3.2.1.4). Catalysed by endoglucanase: DC20_05220, DC20_05235, DC20_06385, DC20_12305, DC20_15980, DC20_16535, DC20_20840.
- Starch => D-Glucose. Starch + H2O <=> D-Glucose + Starch (R01790, EC 3.2.1.3). Catalysed by glucan 1,4-alpha-glucosidase: DC20_20575.
- Starch <=> Dextrin + Maltose (R02112, EC 3.2.1.1). Catalysed by alpha-amylase: DC20_20570.
- Maltose => D-Glucose. Maltose + H2O <=> 2 D-Glucose (R00028, EC 3.2.1.20). Catalysed by alpha-glucosidase: DC20_10835.
- Maltose => D-Glucose + beta-D-Glucose 1-phosphate. Maltose + Orthophosphate <=> D-Glucose + beta-D-Glucose 1-phosphate (R01555, EC 2.4.1.8). Catalysed by maltose phosphorylase: DC20_20555.
- Dextrin => D-Glucose. Dextrin + H2O <=> D-Glucose + Dextrin (R01791, EC 3.2.1.3). Catalysed by glucan 1,4-alpha-glucosidase: DC20_20575.
- Maltodextrin => Maltose. Maltodextrin + H2O <=> Maltose (R11262, EC 3.2.1.1). Catalysed by alpha-amylase: DC20_20570.
- Sucrose => D-Glucose + D-Fructose. Sucrose + H2O <=> D-Fructose + D-Glucose (R00801, EC 3.2.1.20). Catalysed by alpha-glucosidase: DC20_10835.
- D-Fructose => D-Fructose 6-phosphate. ATP + D-Fructose <=> ADP + D-Fructose 6-phosphate (R00760, EC 2.7.1.4). Catalysed by fructokinase: DC20_13725.
- beta-D-Glucoside => D-Glucose. beta-D-Glucoside + H2O <=> D-Glucose + ROH (R03527, EC 3.2.1.21). Catalysed by beta-glucosidase: DC20_05230, DC20_06460; beta-glucosidase: DC20_09465.
